Target: Prkch
Organism: Mus musculus (translated from human by orthology)
Evidence: text mining, prediction, high-throughput screens or automatic expansion of pathway diagrams; not curated as such by hand
Identifier: P23298
Protein name: Protein kinase C eta type

Text-mined or predicted regulation:
Ar (Androgen receptor) regulates transcription of Prkch [HTRIdb, ReMap, DoRothEA confidence D; PMID 20610535]
Gli1 (Transcription activator GLI1) represses transcription of Prkch [TFactS, DoRothEA confidence D; PMID 18924150]
Pitx2 (Pituitary homeobox 2) induces transcription of Prkch [ExTRI; PMID 22120521]
Transcription factors without a cited paper, each regulates transcription of Prkch: Ahr, Arid3a, Arnt, Ascl1, Atf1, Atf2, Atf3, Atf7, Bach1, Bach2, Bcl11a, Bcl6, Bhlhe40, Bmal1, Brf2, Cbx2, Cdx2, Cebpb, Cebpg, Clock, Creb1, Crem, E2f1, E2f7, Ebf1, Elf3, Esrra, Etv1, Fosl1, Fosl2, Foxa2, Foxm1, Foxo1, Foxp1, Gabpa, Gata1, Gata4, Gata6, Gm28047, Grhl2, Gtf2b, Hmbox1, Hnf1b, Hnf4g, Hoxb13, Ikzf1, Irf1, Irf4, Jun, Junb, Jund, Kdm5b, Klf4, Klf6, Maf, Mafb, Mafg, Mafk, Max, Mbd3, Mef2a, Meis1, Mnt, Myb, Myc, Mycn, Nanog, Ncoa2, Ncoa3, Nfatc1, Nfe2, Nfe2l2, Nfic, Nme2, Nr1h2, Nr2c2, Nr2f1, Nr2f2, Nr2f6, Nr3c1, Nr4a1, Nrf1, Onecut1, Otx2, Pax5, Pax6, Pax8, Pbx2, Pgr, Pou4f2, Pou5f1, Rbpj, Rela, Relb, Runx2, Runx3, Rxra, Setdb1, Smad1, Smad3, Snai2, Sox10, Sox13, Sox2, Sox9, Sp1, Spib, Srf, Stat5b, Tbx21, Tcf12, Tcf3, Tcf7l2, Terf1, Terf2, Tfap4, Tp63, Tp73, Twist1, Usf1, Usf2, Yy1, Zc3h8, Zeb1, Zfp217, Zfp273, Zfp384, Zfp457, Zfp58, Zfp595, Zfp708, Zfp738, Zfp85, Zhx1, Znf143, Znf207, Znf728, Znf750 [ReMap, DoRothEA confidence D]; Batf, Etv4, Maff [HOCOMOCO, ReMap, DoRothEA confidence C]; Cebpa, Ctcf, Esr1, Fos, Foxa1, Hnf4a, Mitf, Runx1, Spi1, Stat1, Tfap2c, Tp53, Vdr [PAZAR, ReMap, DoRothEA confidence B]; E2f4, Prdm14 [PAZAR, DoRothEA confidence D]; Elf1, Erg, Fli1, Lef1, Mef2c, Nr5a2, Prdm1, Tcf4 [ARACNe-GTEx, ReMap, DoRothEA confidence C]; Ets1, Gata2, Gata3, Tal1 [ARACNe-GTEx, PAZAR, ReMap, DoRothEA confidence B]; Myod1, Six2 [HOCOMOCO, JASPAR, ReMap, DoRothEA confidence C]; Pdx1, Tead4 [JASPAR, ReMap, DoRothEA confidence C]